Organism: Sus scrofa
Source: Rat Genome Database Pathway Ontology annotations
Evidence codes: ISO sequence orthology

Genes annotated directly (37):
- CAVIN1 (caveolae associated protein 1): ISO PMID:23092677
- CDC73 (cell division cycle 73): ISO PMID:20060942
- CREBBP (CREB binding protein): ISO PMID:24022641
- CTR9 (CTR9 homolog, Paf1/RNA polymerase II complex component): ISO PMID:20060942
- LEO1 (LEO1 homolog, Paf1/RNA polymerase II complex component): ISO PMID:20060942
- LOC102164011 (DNA-directed RNA polymerases I, II, and III subunit RPABC5 pseudogene): ISO PMID:21893173
- NUCLEOLIN (nucleolin multifunctional protein): ISO PMID:21893173
- PAF1 (PAF1 homolog, Paf1/RNA polymerase II complex component): ISO PMID:20060942
- POLR1A (RNA polymerase I subunit A): ISO PMID:21893173
- POLR1B (RNA polymerase I subunit B): ISO PMID:21893173
- POLR1C (RNA polymerase I and III subunit C): ISO PMID:21893173
- POLR1D (RNA polymerase I and III subunit D): ISO PMID:21893173
- POLR1E (RNA polymerase I subunit E): ISO PMID:21893173
- POLR1F (RNA polymerase I subunit F): ISO PMID:21893173
- POLR1G (RNA polymerase I subunit G): ISO PMID:21893173
- POLR1H (RNA polymerase I subunit H): ISO PMID:21893173
- POLR2E (RNA polymerase II, I and III subunit E): ISO PMID:21893173
- POLR2F (RNA polymerase II, I and III subunit F): ISO PMID:21893173
- POLR2H (RNA polymerase II, I and III subunit H): ISO PMID:21893173
- POLR2K (RNA polymerase II, I and III subunit K): ISO PMID:21893173
- RRN3: ISO PMID:21893173
- RTF1 (RTF1 homolog, Paf1/RNA polymerase II complex component): ISO PMID:20060942
- SIRT1 (sirtuin 1): ISO PMID:24022641
- SIRT7 (sirtuin 7): ISO PMID:24022641
- SKIC8 (SKI8 subunit of superkiller complex): ISO PMID:20060942
- SSRP1 (structure specific recognition protein 1): ISO PMID:21454601
- SUPT16H (SPT16 homolog, facilitates chromatin remodeling subunit): ISO PMID:21454601
- SUPT4H1 (SPT4 homolog, DSIF elongation factor subunit): ISO PMID:21893173
- SUPT5H (SPT5 homolog, DSIF elongation factor subunit): ISO PMID:21893173
- TAF12 (TATA-box binding protein associated factor 12): ISO PMID:21893173
- TAF1A (TATA-box binding protein associated factor, RNA polymerase I subunit A): ISO PMID:21893173
- TAF1B (TATA-box binding protein associated factor, RNA polymerase I subunit B): ISO PMID:21893173
- TAF1C (TATA-box binding protein associated factor, RNA polymerase I subunit C): ISO PMID:21893173
- TAF1D (TATA-box binding protein associated factor, RNA polymerase I subunit D): ISO PMID:21893173
- TBP (TATA-box binding protein): ISO PMID:21893173
- TTF1 (transcription termination factor 1): ISO PMID:23092677
- UBTF (upstream binding transcription factor): ISO PMID:21893173

Pathway: RNA polymerase I transcription pathway
The series of events governing the synthesis of the large ribosomal RNA (rRNA) precursor in the nucleolus.
Identifier: PW:0000126
Parent terms: is a eukaryotic RNA polymerase transcription pathway
